# RNA processing > ribonuclease activities

Organism: Cenchrus purpureus
Source: MapMan bin assignment (PLAZA 5.0)

RNA processing > ribonuclease activities > endoribonuclease (RNase Z) (12):
- GWHGAORA007726
- GWHGAORA015011
- GWHGAORA015826
- GWHGAORA015837
- GWHGAORA015859
- GWHGAORA016116
- GWHGAORA034333
- GWHGAORA040625
- GWHGAORA048059
- GWHGAORA058845
- GWHGAORA058852
- GWHGAORA059118

RNA processing > ribonuclease activities > protein-only ribonuclease (RNase P) (6):
GWHGAORA029943, GWHGAORA029997, GWHGAORA063747, GWHGAORA016188, GWHGAORA020830, GWHGAORA046375

RNA processing > ribonuclease activities > RNA-dependent RNase P complex (26):
- GWHGAORA064144
- GWHGAORA023018
- GWHGAORA019540
- GWHGAORA043579
- GWHGAORA022760
- GWHGAORA038255
- GWHGAORA011378
- GWHGAORA057411
- GWHGAORA026341
- GWHGAORA029167
- GWHGAORA057285
- GWHGAORA037405
- GWHGAORA042789
- GWHGAORA003293
- GWHGAORA029179
- GWHGAORA006175
- GWHGAORA054606
- GWHGAORA043171
- GWHGAORA061773
- GWHGAORA051038
- GWHGAORA029057
- GWHGAORA059806
- GWHGAORA048428
- GWHGAORA007379
- GWHGAORA005726
- GWHGAORA049703

Identifier: 16.6
Parent bin: RNA processing
Child terms with annotated genes: RNA processing > ribonuclease activities > endoribonuclease (RNase Z) (12); RNA processing > ribonuclease activities > protein-only ribonuclease (RNase P) (6); RNA processing > ribonuclease activities > RNA-dependent RNase P complex (26)
